# Prupe.1G338500 targets (part 2 of 2)

Organism: Prunus persica
Source: PlantRegMap
Method: promoter motif matches that lie in conserved elements or pass the FunTFBS conservation filter

Targets with a motif in a conserved element, continued:
Prupe.2G317500, Prupe.2G317600, Prupe.2G318200, Prupe.2G321800, Prupe.2G321900, Prupe.2G322800, Prupe.2G325300, Prupe.2G326700, Prupe.2G328500, Prupe.2G330200, Prupe.3G003700, Prupe.3G006700, Prupe.3G009900, Prupe.3G011800, Prupe.3G014400, Prupe.3G014500, Prupe.3G014600, Prupe.3G017300, Prupe.3G022700, Prupe.3G025600, Prupe.3G026200, Prupe.3G026700, Prupe.3G028200, Prupe.3G029600, Prupe.3G034500,
Prupe.3G035000, Prupe.3G036000, Prupe.3G036100, Prupe.3G037900, Prupe.3G038500, Prupe.3G039700, Prupe.3G039800, Prupe.3G042000, Prupe.3G042300, Prupe.3G042400, Prupe.3G043800, Prupe.3G044000, Prupe.3G045300, Prupe.3G046000, Prupe.3G046100, Prupe.3G046900, Prupe.3G048600, Prupe.3G049800, Prupe.3G050900, Prupe.3G051200, Prupe.3G052800, Prupe.3G053000, Prupe.3G057400, Prupe.3G057700, Prupe.3G058100,
Prupe.3G058800, Prupe.3G058900, Prupe.3G060400, Prupe.3G060500, Prupe.3G067200, Prupe.3G068700, Prupe.3G072300, Prupe.3G074400, Prupe.3G075200, Prupe.3G075900, Prupe.3G080000, Prupe.3G087100, Prupe.3G087200, Prupe.3G087300, Prupe.3G091700, Prupe.3G093100, Prupe.3G093300, Prupe.3G093600, Prupe.3G096700, Prupe.3G098300, Prupe.3G106100, Prupe.3G108000, Prupe.3G108700, Prupe.3G111300, Prupe.3G115000,
Prupe.3G116700, Prupe.3G117600, Prupe.3G118000, Prupe.3G118100, Prupe.3G118300, Prupe.3G123200, Prupe.3G124700, Prupe.3G131300, Prupe.3G131700, Prupe.3G132700, Prupe.3G133500, Prupe.3G142100, Prupe.3G145000, Prupe.3G145700, Prupe.3G147800, Prupe.3G152000, Prupe.3G153000, Prupe.3G157000, Prupe.3G157100, Prupe.3G162500, Prupe.3G164600, Prupe.3G167600, Prupe.3G168000, Prupe.3G168200, Prupe.3G170300,
Prupe.3G170600, Prupe.3G170700, Prupe.3G170800, Prupe.3G172800, Prupe.3G173600, Prupe.3G174200, Prupe.3G174300, Prupe.3G174500, Prupe.3G175400, Prupe.3G177100, Prupe.3G181500, Prupe.3G186200, Prupe.3G186300, Prupe.3G187000, Prupe.3G187400, Prupe.3G188800, Prupe.3G191100, Prupe.3G191900, Prupe.3G194100, Prupe.3G195300, Prupe.3G195400, Prupe.3G195700, Prupe.3G195800, Prupe.3G200200, Prupe.3G200600,
Prupe.3G201100, Prupe.3G202400, Prupe.3G202700, Prupe.3G202800, Prupe.3G204900, Prupe.3G206500, Prupe.3G209900, Prupe.3G212300, Prupe.3G216600, Prupe.3G217200, Prupe.3G218500, Prupe.3G218700, Prupe.3G221700, Prupe.3G223600, Prupe.3G228400, Prupe.3G228700, Prupe.3G232400, Prupe.3G232500, Prupe.3G233900, Prupe.3G235100, Prupe.3G238000, Prupe.3G239200, Prupe.3G239800, Prupe.3G243000, Prupe.3G248500,
Prupe.3G252000, Prupe.3G255000, Prupe.3G256800, Prupe.3G256900, Prupe.3G257000, Prupe.3G257100, Prupe.3G258200, Prupe.3G259800, Prupe.3G260600, Prupe.3G264900, Prupe.3G268200, Prupe.3G269400, Prupe.3G272700, Prupe.3G274800, Prupe.3G274900, Prupe.3G277100, Prupe.3G280200, Prupe.3G285200, Prupe.3G287600, Prupe.3G291600, Prupe.3G293200, Prupe.3G294600, Prupe.3G294800, Prupe.3G294900, Prupe.3G295800,
Prupe.3G296900, Prupe.3G299000, Prupe.3G299300, Prupe.3G302400, Prupe.3G302500, Prupe.3G305100, Prupe.3G307600, Prupe.3G308700, Prupe.3G309900, Prupe.3G310100, Prupe.3G310600, Prupe.3G310800, Prupe.3G312100, Prupe.3G313600, Prupe.3G315500, Prupe.4G001300, Prupe.4G002400, Prupe.4G004800, Prupe.4G006800, Prupe.4G007200, Prupe.4G009100, Prupe.4G010300, Prupe.4G012800, Prupe.4G013500, Prupe.4G016300,
Prupe.4G016800, Prupe.4G016900, Prupe.4G017000, Prupe.4G018700, Prupe.4G019900, Prupe.4G020000, Prupe.4G021200, Prupe.4G021900, Prupe.4G022900, Prupe.4G023000, Prupe.4G024500, Prupe.4G024800, Prupe.4G030900, Prupe.4G031100, Prupe.4G033900, Prupe.4G035100, Prupe.4G035900, Prupe.4G036100, Prupe.4G039200, Prupe.4G042500, Prupe.4G044100, Prupe.4G047000, Prupe.4G048800, Prupe.4G050700, Prupe.4G052600,
Prupe.4G052700, Prupe.4G053400, Prupe.4G053500, Prupe.4G055300, Prupe.4G057000, Prupe.4G057700, Prupe.4G060200, Prupe.4G061300, Prupe.4G062300, Prupe.4G062400, Prupe.4G064000, Prupe.4G064700, Prupe.4G065700, Prupe.4G071100, Prupe.4G073800, Prupe.4G074000, Prupe.4G080300, Prupe.4G081400, Prupe.4G081500, Prupe.4G082700, Prupe.4G083000, Prupe.4G083400, Prupe.4G083900, Prupe.4G085900, Prupe.4G086800,
Prupe.4G087600, Prupe.4G089300, Prupe.4G090300, Prupe.4G096200, Prupe.4G099600, Prupe.4G100400, Prupe.4G101100, Prupe.4G101500, Prupe.4G102200, Prupe.4G102800, Prupe.4G102900, Prupe.4G104600, Prupe.4G105400, Prupe.4G107000, Prupe.4G108100, Prupe.4G108800, Prupe.4G111100, Prupe.4G111300, Prupe.4G111500, Prupe.4G112500, Prupe.4G113200, Prupe.4G115200, Prupe.4G115600, Prupe.4G120300, Prupe.4G120500,
Prupe.4G124600, Prupe.4G124900, Prupe.4G125700, Prupe.4G126800, Prupe.4G127900, Prupe.4G128000, Prupe.4G128200, Prupe.4G128400, Prupe.4G132200, Prupe.4G132300, Prupe.4G132800, Prupe.4G133900, Prupe.4G134200, Prupe.4G136500, Prupe.4G137100, Prupe.4G137700, Prupe.4G138200, Prupe.4G139400, Prupe.4G144600, Prupe.4G145600, Prupe.4G148300, Prupe.4G148400, Prupe.4G148800, Prupe.4G148900, Prupe.4G149200,
Prupe.4G155400, Prupe.4G155800, Prupe.4G155900, Prupe.4G156900, Prupe.4G157600, Prupe.4G161600, Prupe.4G164700, Prupe.4G164800, Prupe.4G165200, Prupe.4G165300, Prupe.4G165900, Prupe.4G166000, Prupe.4G167900, Prupe.4G169100, Prupe.4G170900, Prupe.4G171100, Prupe.4G172400, Prupe.4G173200, Prupe.4G173300, Prupe.4G174400, Prupe.4G175800, Prupe.4G176200, Prupe.4G177000, Prupe.4G179900, Prupe.4G180100,
Prupe.4G183900, Prupe.4G185000, Prupe.4G185800, Prupe.4G186800, Prupe.4G189700, Prupe.4G191600, Prupe.4G191700, Prupe.4G192000, Prupe.4G197000, Prupe.4G198000, Prupe.4G198800, Prupe.4G201200, Prupe.4G201700, Prupe.4G208800, Prupe.4G216600, Prupe.4G216800, Prupe.4G219100, Prupe.4G220300, Prupe.4G221100, Prupe.4G222100, Prupe.4G222300, Prupe.4G223500, Prupe.4G223700, Prupe.4G224000, Prupe.4G224600,
Prupe.4G224700, Prupe.4G228400, Prupe.4G231400, Prupe.4G234000, Prupe.4G234900, Prupe.4G238800, Prupe.4G239600, Prupe.4G250200, Prupe.4G255100, Prupe.4G255200, Prupe.4G256200, Prupe.4G256900, Prupe.4G258400, Prupe.4G259500, Prupe.4G263300, Prupe.4G265500, Prupe.4G265800, Prupe.4G266700, Prupe.4G267200, Prupe.4G267600, Prupe.4G273800, Prupe.4G282400, Prupe.4G282700, Prupe.4G286300, Prupe.4G287700,
Prupe.5G004800, Prupe.5G005600, Prupe.5G006700, Prupe.5G009300, Prupe.5G010700, Prupe.5G012200, Prupe.5G016800, Prupe.5G024600, Prupe.5G026800, Prupe.5G028400, Prupe.5G028800, Prupe.5G032800, Prupe.5G036000, Prupe.5G036400, Prupe.5G037100, Prupe.5G037400, Prupe.5G039600, Prupe.5G040400, Prupe.5G040900, Prupe.5G041700, Prupe.5G043000, Prupe.5G046400, Prupe.5G048500, Prupe.5G049600, Prupe.5G049900,
Prupe.5G050300, Prupe.5G050400, Prupe.5G055200, Prupe.5G057300, Prupe.5G058300, Prupe.5G058800, Prupe.5G064100, Prupe.5G065500, Prupe.5G066400, Prupe.5G066500, Prupe.5G068600, Prupe.5G069100, Prupe.5G072300, Prupe.5G073900, Prupe.5G075700, Prupe.5G075800, Prupe.5G076200, Prupe.5G077400, Prupe.5G080200, Prupe.5G080400, Prupe.5G082100, Prupe.5G083400, Prupe.5G086100, Prupe.5G086400, Prupe.5G087200,
Prupe.5G088500, Prupe.5G088900, Prupe.5G089200, Prupe.5G091200, Prupe.5G091700, Prupe.5G100000, Prupe.5G101000, Prupe.5G101100, Prupe.5G102600, Prupe.5G103700, Prupe.5G104600, Prupe.5G106700, Prupe.5G107100, Prupe.5G107200, Prupe.5G110700, Prupe.5G111900, Prupe.5G112400, Prupe.5G114500, Prupe.5G115800, Prupe.5G118100, Prupe.5G120300, Prupe.5G120400, Prupe.5G121800, Prupe.5G123400, Prupe.5G123900,
Prupe.5G125700, Prupe.5G126800, Prupe.5G128700, Prupe.5G128800, Prupe.5G130800, Prupe.5G131400, Prupe.5G131600, Prupe.5G131900, Prupe.5G132600, Prupe.5G134900, Prupe.5G135000, Prupe.5G137400, Prupe.5G141200, Prupe.5G142800, Prupe.5G142900, Prupe.5G143100, Prupe.5G143600, Prupe.5G144400, Prupe.5G144600, Prupe.5G147800, Prupe.5G148600, Prupe.5G149000, Prupe.5G149300, Prupe.5G150400, Prupe.5G151700,
Prupe.5G154700, Prupe.5G154800, Prupe.5G157100, Prupe.5G157600, Prupe.5G160100, Prupe.5G165800, Prupe.5G166200, Prupe.5G170000, Prupe.5G173100, Prupe.5G174000, Prupe.5G174400, Prupe.5G175400, Prupe.5G177000, Prupe.5G177400, Prupe.5G177900, Prupe.5G182100, Prupe.5G182600, Prupe.5G183200, Prupe.5G184400, Prupe.5G186600, Prupe.5G187900, Prupe.5G188400, Prupe.5G189800, Prupe.5G190400, Prupe.5G190900,
Prupe.5G191200, Prupe.5G192300, Prupe.5G193000, Prupe.5G193200, Prupe.5G194500, Prupe.5G196000, Prupe.5G197600, Prupe.5G198300, Prupe.5G200700, Prupe.5G201400, Prupe.5G202900, Prupe.5G203400, Prupe.5G203900, Prupe.5G205000, Prupe.5G205600, Prupe.5G206400, Prupe.5G212100, Prupe.5G212200, Prupe.5G212700, Prupe.5G212800, Prupe.5G214500, Prupe.5G216100, Prupe.5G216400, Prupe.5G216700, Prupe.5G218000,
Prupe.5G223000, Prupe.5G225500, Prupe.5G228600, Prupe.5G228800, Prupe.5G230800, Prupe.5G231000, Prupe.5G233100, Prupe.5G233200, Prupe.5G234000, Prupe.5G235500, Prupe.5G238100, Prupe.5G238600, Prupe.5G239600, Prupe.5G240000, Prupe.5G240100, Prupe.5G242100, Prupe.5G245700, Prupe.5G245800, Prupe.6G000500, Prupe.6G001400, Prupe.6G001500, Prupe.6G002200, Prupe.6G003200, Prupe.6G003400, Prupe.6G004000,
Prupe.6G005100, Prupe.6G005400, Prupe.6G005900, Prupe.6G006900, Prupe.6G008300, Prupe.6G008700, Prupe.6G013900, Prupe.6G014600, Prupe.6G015200, Prupe.6G018400, Prupe.6G023000, Prupe.6G023800, Prupe.6G024000, Prupe.6G024600, Prupe.6G024700, Prupe.6G025100, Prupe.6G025300, Prupe.6G025600, Prupe.6G026500, Prupe.6G027100, Prupe.6G032300, Prupe.6G033400, Prupe.6G033800, Prupe.6G034700, Prupe.6G035400,
Prupe.6G036300, Prupe.6G036400, Prupe.6G037900, Prupe.6G038700, Prupe.6G048600, Prupe.6G048700, Prupe.6G049000, Prupe.6G049100, Prupe.6G050700, Prupe.6G054500, Prupe.6G055500, Prupe.6G057600, Prupe.6G059700, Prupe.6G064700, Prupe.6G065600, Prupe.6G065700, Prupe.6G066200, Prupe.6G066400, Prupe.6G066900, Prupe.6G068000, Prupe.6G070500, Prupe.6G071600, Prupe.6G072200, Prupe.6G074100, Prupe.6G078900,
Prupe.6G079100, Prupe.6G079400, Prupe.6G079500, Prupe.6G080400, Prupe.6G083700, Prupe.6G084600, Prupe.6G088500, Prupe.6G088700, Prupe.6G088800, Prupe.6G089900, Prupe.6G091100, Prupe.6G091300, Prupe.6G092100, Prupe.6G092600, Prupe.6G097900, Prupe.6G098800, Prupe.6G099200, Prupe.6G099800, Prupe.6G102300, Prupe.6G102600, Prupe.6G103400, Prupe.6G103800, Prupe.6G104000, Prupe.6G108600, Prupe.6G112000,
Prupe.6G112200, Prupe.6G113100, Prupe.6G113900, Prupe.6G114100, Prupe.6G114200, Prupe.6G114500, Prupe.6G115400, Prupe.6G118900, Prupe.6G120800, Prupe.6G123700, Prupe.6G127700, Prupe.6G127900, Prupe.6G137700, Prupe.6G139900, Prupe.6G144300, Prupe.6G144400, Prupe.6G145500, Prupe.6G145700, Prupe.6G146800, Prupe.6G149500, Prupe.6G154400, Prupe.6G155500, Prupe.6G157000, Prupe.6G160700, Prupe.6G161200,
Prupe.6G168000, Prupe.6G171900, Prupe.6G173500, Prupe.6G174400, Prupe.6G175300, Prupe.6G175400, Prupe.6G176300, Prupe.6G177600, Prupe.6G179000, Prupe.6G179800, Prupe.6G180400, Prupe.6G180700, Prupe.6G181200, Prupe.6G183200, Prupe.6G185800, Prupe.6G187800, Prupe.6G188000, Prupe.6G188200, Prupe.6G190800, Prupe.6G191200, Prupe.6G191900, Prupe.6G201600, Prupe.6G203100, Prupe.6G205500, Prupe.6G205800,
Prupe.6G209400, Prupe.6G210200, Prupe.6G213400, Prupe.6G214400, Prupe.6G216300, Prupe.6G217000, Prupe.6G217300, Prupe.6G222000, Prupe.6G222200, Prupe.6G222600, Prupe.6G223100, Prupe.6G228800, Prupe.6G229300, Prupe.6G231700, Prupe.6G232500, Prupe.6G232600, Prupe.6G235400, Prupe.6G235600, Prupe.6G238300, Prupe.6G238500, Prupe.6G239000, Prupe.6G239800, Prupe.6G241200, Prupe.6G242400, Prupe.6G244000,
Prupe.6G244100, Prupe.6G246200, Prupe.6G247200, Prupe.6G247900, Prupe.6G248700, Prupe.6G248900, Prupe.6G252600, Prupe.6G253900, Prupe.6G255400, Prupe.6G256500, Prupe.6G257300, Prupe.6G257400, Prupe.6G259300, Prupe.6G260600, Prupe.6G264800, Prupe.6G269100, Prupe.6G275400, Prupe.6G276500, Prupe.6G276700, Prupe.6G277500, Prupe.6G278100, Prupe.6G281600, Prupe.6G282300, Prupe.6G282400, Prupe.6G282900,
Prupe.6G283600, Prupe.6G284500, Prupe.6G285300, Prupe.6G290600, Prupe.6G293300, Prupe.6G293600, Prupe.6G295300, Prupe.6G296800, Prupe.6G297700, Prupe.6G297900, Prupe.6G302200, Prupe.6G305700, Prupe.6G309600, Prupe.6G312500, Prupe.6G312600, Prupe.6G313300, Prupe.6G313400, Prupe.6G315900, Prupe.6G316800, Prupe.6G318500, Prupe.6G321400, Prupe.6G323100, Prupe.6G325000, Prupe.6G325400, Prupe.6G325700,
Prupe.6G326000, Prupe.6G328900, Prupe.6G329400, Prupe.6G330400, Prupe.6G330500, Prupe.6G330700, Prupe.6G331500, Prupe.6G332300, Prupe.6G332400, Prupe.6G332500, Prupe.6G334800, Prupe.6G335800, Prupe.6G337100, Prupe.6G338600, Prupe.6G338800, Prupe.6G339800, Prupe.6G340000, Prupe.6G340100, Prupe.6G340400, Prupe.6G342500, Prupe.6G342700, Prupe.6G343200, Prupe.6G343400, Prupe.6G346500, Prupe.6G346900,
Prupe.6G347000, Prupe.6G347100, Prupe.6G350800, Prupe.6G355200, Prupe.6G356600, Prupe.6G356900, Prupe.6G358400, Prupe.6G360900, Prupe.6G362400, Prupe.6G362600, Prupe.6G362900, Prupe.6G364100, Prupe.6G364600, Prupe.7G003400, Prupe.7G004200, Prupe.7G006300, Prupe.7G013200, Prupe.7G013400, Prupe.7G013800, Prupe.7G014600, Prupe.7G019800, Prupe.7G020700, Prupe.7G026500, Prupe.7G028400, Prupe.7G030500,
Prupe.7G034000, Prupe.7G037700, Prupe.7G037900, Prupe.7G038500, Prupe.7G041600, Prupe.7G043300, Prupe.7G046800, Prupe.7G046900, Prupe.7G055900, Prupe.7G056900, Prupe.7G057000, Prupe.7G058300, Prupe.7G058700, Prupe.7G059400, Prupe.7G059700, Prupe.7G060700, Prupe.7G061200, Prupe.7G061300, Prupe.7G062000, Prupe.7G064400, Prupe.7G066700, Prupe.7G067900, Prupe.7G069800, Prupe.7G071600, Prupe.7G073000,
Prupe.7G074000, Prupe.7G074100, Prupe.7G079200, Prupe.7G079400, Prupe.7G081000, Prupe.7G082400, Prupe.7G083200, Prupe.7G083300, Prupe.7G086400, Prupe.7G088000, Prupe.7G089700, Prupe.7G090700, Prupe.7G093800, Prupe.7G094000, Prupe.7G094100, Prupe.7G094300, Prupe.7G096900, Prupe.7G098100, Prupe.7G101000, Prupe.7G102100, Prupe.7G102300, Prupe.7G104400, Prupe.7G104500, Prupe.7G113000, Prupe.7G114300,
Prupe.7G115500, Prupe.7G116300, Prupe.7G116400, Prupe.7G116700, Prupe.7G117700, Prupe.7G121700, Prupe.7G123100, Prupe.7G127000, Prupe.7G129600, Prupe.7G136700, Prupe.7G141800, Prupe.7G146000, Prupe.7G146100, Prupe.7G151500, Prupe.7G152500, Prupe.7G152600, Prupe.7G153100, Prupe.7G155400, Prupe.7G159500, Prupe.7G164500, Prupe.7G165700, Prupe.7G165800, Prupe.7G166300, Prupe.7G167000, Prupe.7G171000,
Prupe.7G174100, Prupe.7G174200, Prupe.7G174300, Prupe.7G174500, Prupe.7G178200, Prupe.7G181200, Prupe.7G183000, Prupe.7G185300, Prupe.7G186300, Prupe.7G192500, Prupe.7G194700, Prupe.7G195500, Prupe.7G195600, Prupe.7G197000, Prupe.7G197600, Prupe.7G200000, Prupe.7G203900, Prupe.7G206000, Prupe.7G207300, Prupe.7G208500, Prupe.7G211600, Prupe.7G214700, Prupe.7G217200, Prupe.7G218600, Prupe.7G221500,
Prupe.7G222300, Prupe.7G222700, Prupe.7G223500, Prupe.7G223600, Prupe.7G224800, Prupe.7G225800, Prupe.7G227600, Prupe.7G228100, Prupe.7G231200, Prupe.7G231400, Prupe.7G232900, Prupe.7G233300, Prupe.7G234800, Prupe.7G235300, Prupe.7G237900, Prupe.7G238700, Prupe.7G239600, Prupe.7G240000, Prupe.7G241500, Prupe.7G243000, Prupe.7G244300, Prupe.7G247300, Prupe.7G248300, Prupe.7G252700, Prupe.7G256900,
Prupe.7G257300, Prupe.7G260100, Prupe.7G261000, Prupe.7G262600, Prupe.7G262700, Prupe.7G264200, Prupe.7G265500, Prupe.7G267500, Prupe.7G269600, Prupe.8G003700, Prupe.8G004400, Prupe.8G005700, Prupe.8G007100, Prupe.8G012600, Prupe.8G020500, Prupe.8G022600, Prupe.8G031200, Prupe.8G035400, Prupe.8G040000, Prupe.8G040300, Prupe.8G040600, Prupe.8G048700, Prupe.8G052800, Prupe.8G058200, Prupe.8G065200,
Prupe.8G069000, Prupe.8G069800, Prupe.8G082100, Prupe.8G082900, Prupe.8G083600, Prupe.8G083900, Prupe.8G090200, Prupe.8G090600, Prupe.8G092000, Prupe.8G095700, Prupe.8G096300, Prupe.8G100700, Prupe.8G102000, Prupe.8G105900, Prupe.8G107000, Prupe.8G119100, Prupe.8G123500, Prupe.8G126300, Prupe.8G127600, Prupe.8G127700, Prupe.8G131900, Prupe.8G132400, Prupe.8G134200, Prupe.8G139100, Prupe.8G158300,
Prupe.8G162300, Prupe.8G163100, Prupe.8G164300, Prupe.8G165000, Prupe.8G166400, Prupe.8G167400, Prupe.8G168000, Prupe.8G168100, Prupe.8G170600, Prupe.8G171600, Prupe.8G174600, Prupe.8G186800, Prupe.8G188500, Prupe.8G188600, Prupe.8G190000, Prupe.8G190100, Prupe.8G192300, Prupe.8G193100, Prupe.8G193900, Prupe.8G197800, Prupe.8G199200, Prupe.8G199700, Prupe.8G201300, Prupe.8G202100, Prupe.8G204100,
Prupe.8G205300, Prupe.8G206400, Prupe.8G206900, Prupe.8G207600, Prupe.8G212600, Prupe.8G213400, Prupe.8G215000, Prupe.8G216900, Prupe.8G218100, Prupe.8G219700, Prupe.8G222300, Prupe.8G223300, Prupe.8G224900, Prupe.8G225500, Prupe.8G225900, Prupe.8G227500, Prupe.8G228100, Prupe.8G231500, Prupe.8G231900, Prupe.8G232000, Prupe.8G232600, Prupe.8G234300, Prupe.8G234500, Prupe.8G235800, Prupe.8G236300,
Prupe.8G239700, Prupe.8G239800, Prupe.8G240600, Prupe.8G245800, Prupe.8G247300, Prupe.8G247700, Prupe.8G247800, Prupe.8G250900, Prupe.8G253300, Prupe.8G259600, Prupe.8G261100, Prupe.8G261600, Prupe.8G261700, Prupe.8G261800, Prupe.8G262400, Prupe.8G263100, Prupe.8G266000, Prupe.8G266500, Prupe.8G266800, Prupe.8G266900, Prupe.8G268500, Prupe.8G271500
